A KEGG organism pathway
Organism: Maritalea myrionectae (Prokaryotes > Bacteria > Alphaproteobacteria > Maritalea)
Derived from the reference map by orthology, which does not show that the pathway is active here.

## Reactions
D-Glucose 1-phosphate <=> D-Glucose 6-phosphate (R08639, EC 5.4.2.2). Catalysed by phosphomannomutase / phosphoglucomutase: MXMO3_00662.
1D-myo-Inositol 3-phosphate => myo-Inositol. 1D-myo-Inositol 3-phosphate + H2O <=> myo-Inositol + Orthophosphate (R01187, EC 3.1.3.25). Catalysed by myo-inositol-1(or 4)-monophosphatase: MXMO3_02785, MXMO3_00785.
myo-Inositol => 2,4,6/3,5-Pentahydroxycyclohexanone. myo-Inositol + NAD+ <=> 2,4,6/3,5-Pentahydroxycyclohexanone + NADH + H+ (R01183, EC 1.1.1.18). Catalysed by myo-inositol 2-dehydrogenase / D-chiro-inositol 1-dehydrogenase: MXMO3_03258.

Name of this pathway: Streptomycin biosynthesis - Maritalea myrionectae
KEGG pathway mmyr00521
Class: Metabolism > Biosynthesis of other secondary metabolites

Streptomycin is an aminocyclitol-aminoglycoside antibiotic produced by Streptomyces griseus. Streptomycin consists of aminocyclitol (streptidine), 6-deoxyhexose (streptose), and N-methyl-L-glucosamine moieties, which are formed by independent biosynthetic pathways. All of the moieties are derived from D-glucose. The streptidine moiety is synthesized via myo-inositol, which is then oxidized at C-1 and transaminated to give scyllo-inosamine. After phosphorylation, the compound is transamidinated by arginine. The same procedure is repeated at the C-3 position. The streptose moiety is made from D-glucose via a dTDP-glucose pathway. The exact biosynthetic route for the N-methyl-L-glucosamine moiety is unknown, though the biosynthetic gene cluster have been proposed.
